A KEGG organism pathway
Organism: Eleginops maclovinus (Patagonian blennie) (Eukaryotes > Animals > Fishes > other Teleostei)
Genes are placed on KEGG's reference pathway by orthology. The organism may not use every step.

[Interactions and regulation (reference wiring, genes placed by orthology)]
- lamc3 group (lamc3, lamb4, lama2, lama1, lama4, lamb1b, lamb2l, lamb2, lamc1, lamc2, 134865960 [LAMA3_5], 134869369 [LAMA3_5], 134883033 [LAMB3]) activates the complex of itgb1a/134862203 [ITGB1]/134865868 [ITGB1] + itga3b/134878675 [ITGA3].
- vcam1b activates the complex of itga9 + itgb1a/134862203 [ITGB1]/134865868 [ITGB1].
- fn1a activates the complex of itgb1a/134862203 [ITGB1]/134865868 [ITGB1] + itga5/134883507 [ITGA5].
- fn1a activates the complex of itgav + itgb1a/134862203 [ITGB1]/134865868 [ITGB1].
- col1a1b group (col1a1b, col1a2, col1a1a, col2a1a, col2a1b, col4a2, col4a1, col4a6, col4a5, col4a4, col4a3, col6a1, col6a2, col6a3, col9a1b, col9a1a, col9a3, col9a2, 134866017 [COL4A], 134866018 [COL4A], 134862233 [COL6A], 134862234 [COL6A], 134866941 [COL6A], 134867301 [COL6A], 134875217 [COL9A]) activates the complex of itgb1a/134862203 [ITGB1]/134865868 [ITGB1] + itga1.
- lamc3 group activates the complex of itgb1a/134862203 [ITGB1]/134865868 [ITGB1] + itga1.
- col1a1b group activates the complex of itga2.2 + itgb1a/134862203 [ITGB1]/134865868 [ITGB1].
- lamc3 group activates the complex of itga2.2 + itgb1a/134862203 [ITGB1]/134865868 [ITGB1].
- chad activates the complex of itga2.2 + itgb1a/134862203 [ITGB1]/134865868 [ITGB1].
- reln activates the complex of itgb1a/134862203 [ITGB1]/134865868 [ITGB1] + itga3b/134878675 [ITGA3].
- thbs2a group (thbs2a, thbs3a, thbs4b, comp, thbs4a, thbs1b, 134870778 [THBS2S], 134881352 [THBS1]) activates the complex of itgb1a/134862203 [ITGB1]/134865868 [ITGB1] + itga3b/134878675 [ITGA3].
- lamc3 group activates the complex of itgb1a/134862203 [ITGB1]/134865868 [ITGB1] + itga6a/134859525 [ITGA6]/134865859 [ITGA6].
- tnxba group (tnxba, tnr, tnn, tncb, 134868824 [TN], 134875149 [TN]) activates the complex of itga9 + itgb1a/134862203 [ITGB1]/134865868 [ITGB1].
- vcam1b activates the complex of itgb1a/134862203 [ITGB1]/134865868 [ITGB1] + itga4.
- 134864524 [C3] activates the complex of 134871211 [ITGAM] + itgb2.
- fga/fgb/fgg activates the complex of 134871211 [ITGAM] + itgb2.
- fn1a activates the complex of itga8 + itgb1a/134862203 [ITGB1]/134865868 [ITGB1].
- vtnb/vtna activates the complex of itga8 + itgb1a/134862203 [ITGB1]/134865868 [ITGB1].
- tnxba group activates the complex of itga8 + itgb1a/134862203 [ITGB1]/134865868 [ITGB1].
- fbn1 activates the complex of itgb1a/134862203 [ITGB1]/134865868 [ITGB1] + itga5/134883507 [ITGA5].
- thbs2a group activates the complex of itgb1a/134862203 [ITGB1]/134865868 [ITGB1] + itga5/134883507 [ITGA5].
- vtnb/vtna activates the complex of itgav + itgb1a/134862203 [ITGB1]/134865868 [ITGB1].
- vtnb/vtna activates the complex of itgav + itgb3a/134870984 [ITGB3].
- fn1a activates the complex of itgav + itgb3a/134870984 [ITGB3].
- vwf activates the complex of itgav + itgb3a/134870984 [ITGB3].
- col1a1b group activates the complex of itga10 + itgb1a/134862203 [ITGB1]/134865868 [ITGB1].
- col1a1b group activates the complex of itga11a/itga11b + itgb1a/134862203 [ITGB1]/134865868 [ITGB1].
- lamc3 group activates the complex of itgb1a/134862203 [ITGB1]/134865868 [ITGB1] + itga7.
- lamc3 group activates the complex of itga6a/134859525 [ITGA6]/134865859 [ITGA6] + itgb4.
- fn1a activates itga4.
- fn1a activates the complex of itgb1a/134862203 [ITGB1]/134865868 [ITGB1] + itga4.
- thbs2a group activates the complex of itgb1a/134862203 [ITGB1]/134865868 [ITGB1] + itga4.
- vcam1b activates itga4.
- 134864524 [C3] activates itgb2.
- fga/fgb/fgg activates itgb2.
- vcam1b activates itgb2.
- fga/fgb/fgg activates itgb2.
- The complex of npnta + frem1b group (frem1b, frem2a, frem1a, frem2b) + fras1 activates the complex of itga8 + itgb1a/134862203 [ITGB1]/134865868 [ITGB1].
- fn1a activates itgb3a/134870984 [ITGB3].
- vwf activates itgb3a/134870984 [ITGB3].
- thbs2a group activates itgb3a/134870984 [ITGB3].
- fga/fgb/fgg activates itgb3a/134870984 [ITGB3].
- thbs2a group activates the complex of itgav + itgb3a/134870984 [ITGB3].
- vtnb/vtna activates the complex of itgav + itgb5.
- fga/fgb/fgg activates the complex of itgav + itgb3a/134870984 [ITGB3].
- fn1a activates itgb2.
- vtnb/vtna activates itgb3a/134870984 [ITGB3].
- fn1a activates the complex of itgb6 + itgav.
- tnxba group activates the complex of itgb6 + itgav.
- fn1a activates the complex of itgb8 + itgav.
- chad group (lamc3, chad, col1a1b, col1a2, col1a1a, col2a1a, col2a1b, col4a2, col4a1, col4a6, col4a5, col4a4, col4a3, col6a1, col6a2, col6a3, col9a1b, col9a1a, col9a3, col9a2, thbs2a, thbs3a, thbs4b, comp, thbs4a, frem1b, frem2a, frem1a, frem2b, fbn1, fga, fgb, fgg, lamb4, fn1a, npnta, lama2, lama1, tnxba, tnr, tnn, tncb, lama4, lamb1b, lamb2l, lamb2, lamc1, lamc2, reln, thbs1b, vcam1b, vtnb, vtna, vwf, fras1, 134866017 [COL4A], 134866018 [COL4A], 134862233 [COL6A], 134862234 [COL6A], 134866941 [COL6A], 134867301 [COL6A], 134875217 [COL9A], 134870778 [THBS2S], 134868824 [TN], 134875149 [TN], 134865960 [LAMA3_5], 134869369 [LAMA3_5], 134883033 [LAMB3], 134881352 [THBS1], 134864524 [C3], 134858893 [CDH1], 134876533 [CDH1]) activates the complex of itgb1a group (itgb1a, itgb2, itgb3a, itgb4, itgb5, itgb6, itgb8, 134862203 [ITGB1], 134865868 [ITGB1], 134870984 [ITGB3]) + itga11a group (itga11a, itga11b, itga6a, itga1, itga2.2, itga3b, itga4, itga5, itga7, itga9, zmp:0000001082, itgav, itga10, itga8, 134859525 [ITGA6], 134865859 [ITGA6], 134878675 [ITGA3], 134883507 [ITGA5], 134871211 [ITGAM]).
- The complex of itgb1a group + itga11a group activates flna/134882338 [FLNB], tln2a/tln1/tln2b, 134858467 [VCL]/134870634 [VCL], 134873687 [PXN]/134882834 [PXN], actn4/actn1, fermt2/fermt1/fermt3b, the complex of parvb/parvaa/parvg + ilk/134879980 [ILK], ptk2aa/134862465 [PTK2] and src/134882771 [SRC].
- 134873687 [PXN]/134882834 [PXN] activates actb1/actb2/134873842 [ACTB_G1].
- 134858467 [VCL]/134870634 [VCL] activates actb1/actb2/134873842 [ACTB_G1].
- tln2a/tln1/tln2b activates actb1/actb2/134873842 [ACTB_G1].
- flna/134882338 [FLNB] activates actb1/actb2/134873842 [ACTB_G1].
- The complex of parvb/parvaa/parvg + ilk/134879980 [ILK] activates actb1/actb2/134873842 [ACTB_G1] and arhgef6.
- arhgef6 activates rac2 group (rac2, rac3b, 134870527 [RAC1], 134878163 [RAC1]) and cdc42l group (cdc42l, 134864636 [CDC42], 134874641 [CDC42], 134882685 [CDC42]).
- cdc42l group indirectly activates actb1/actb2/134873842 [ACTB_G1].
- rac2 group indirectly activates actb1/actb2/134873842 [ACTB_G1].
- actn4/actn1 activates actb1/actb2/134873842 [ACTB_G1].
- src/134882771 [SRC] activates pik3r2 group (pik3r2, pik3r1, pik3r3b, pik3cd, pik3cb, 134865729 [PIK3R1_2_3], 134869506 [PIK3R1_2_3], 134873278 [PIK3R1_2_3], 134866128 [PIK3CA_B_D], 134869576 [PIK3CA_B_D]).
- pik3r2 group indirectly activates akt3b group (akt3b, akt2, akt1, 134871875 [AKT], 134871879 [AKT]).
- akt3b group activates mtor by phosphorylation.
- ptk2aa/134862465 [PTK2] activates pik3r2 group.
- ilk/134879980 [ILK] inhibits gsk3ba by phosphorylation.
- ilk/134879980 [ILK] activates akt3b group by phosphorylation.
- gsk3ba inhibits ctnnb1/134874879 [CTNNB1] by phosphorylation.
- ctnnb1/134874879 [CTNNB1] indirectly activates ccnd1 group (ccnd1, ccndx, ccnd2a, ccnd3, 134882412 [CCND1], 134879343 [CCND2]).
- egf group (egf, vegfd, vegfc, hgfb, hgfa, igf1, igf3, pdgfab, pdgfba, pgfb, pdgfc, pdgfd, vegfba, vegfaa, vegfab, 134860614 [VEGFC_D], 134862786 [PDGFA], 134876589 [PGF]) activates egfra group (egfra, erbb2, flt1, kdrl, flt4, igf1rb, igf1ra, kdr, met, pdgfra, pdgfrb, 134884092 [EGFR], 134872060 [PDGFRB]).

[Genes]
- pik3cd (134863333): phosphatidylinositol 4,5-bisphosphate 3-kinase catalytic subunit delta isoform isoform X1 [K00922; EC 2.7.1.153]
- 134866128: phosphatidylinositol 4,5-bisphosphate 3-kinase catalytic subunit alpha isoform [K00922; EC 2.7.1.153]
- 134869576: phosphatidylinositol 4,5-bisphosphate 3-kinase catalytic subunit alpha isoform-like [K00922; EC 2.7.1.153]
- pik3cb (134880313): LOW QUALITY PROTEIN: phosphatidylinositol 4,5-bisphosphate 3-kinase catalytic subunit beta isoform [K00922; EC 2.7.1.153]
- ctnnb1 (134861846): catenin beta-1 [K02105]
- 134874879: catenin beta-1-like [K02105]
- 134865729: phosphatidylinositol 3-kinase regulatory subunit gamma-like [K02649]
- pik3r2 (134865816): phosphatidylinositol 3-kinase regulatory subunit beta isoform X1 [K02649]
- pik3r1 (134868191): phosphatidylinositol 3-kinase regulatory subunit alpha [K02649]
- pik3r3b (134869270): phosphoinositide-3-kinase, regulatory subunit 3b (gamma) isoform X1 [K02649]
- 134869506: phosphatidylinositol 3-kinase regulatory subunit gamma-like isoform X1 [K02649]
- 134873278: phosphatidylinositol 3-kinase regulatory subunit alpha-like [K02649]
- gsk3ba (134866892): glycogen synthase kinase-3 beta isoform X1 [K03083; EC 2.7.11.26]
- vwf (134883130): von Willebrand factor [K03900]
- fga (134876227): fibrinogen alpha chain [K03903]
- fgb (134876177): fibrinogen beta chain [K03904]
- fgg (134864804): fibrinogen gamma chain [K03905]
- 134864524: complement C3-like [K03990]
- egf (134859778): pro-epidermal growth factor [K04357]
- 134862786: platelet-derived growth factor subunit A-like [K04359]
- pdgfab (134878479): platelet-derived growth factor alpha polypeptide b [K04359]
- egfra (134865705): epidermal growth factor receptor [K04361; EC 2.7.10.1]
- 134884092: melanoma receptor tyrosine-protein kinase-like isoform X1 [K04361; EC 2.7.10.1]
- pdgfra (134869964): LOW QUALITY PROTEIN: platelet-derived growth factor receptor alpha [K04363; EC 2.7.10.1]
- 134870527: ras-related C3 botulinum toxin substrate 1 [K04392]
- 134878163: ras-related C3 botulinum toxin substrate 1-like [K04392]
- cdc42l (134861301): cell division cycle 42, like [K04393]
- 134864636: cell division control protein 42 homolog isoform X1 [K04393]
- 134874641: cell division control protein 42 homolog [K04393]
- 134882685: LOW QUALITY PROTEIN: cell division control protein 42 homolog [K04393]
- flna (134861533): filamin-A isoform X1 [K04437]
- akt3b (134865040): RAC-gamma serine/threonine-protein kinase [K04456; EC 2.7.11.1]
- 134871875: RAC-beta serine/threonine-protein kinase-like [K04456; EC 2.7.11.1]
- 134871879: RAC-beta serine/threonine-protein kinase-like [K04456; EC 2.7.11.1]
- akt2 (134880032): RAC-beta serine/threonine-protein kinase [K04456; EC 2.7.11.1]
- akt1 (134881467): RAC-alpha serine/threonine-protein kinase [K04456; EC 2.7.11.1]
- ccnd1 (134863518): G1/S-specific cyclin-D1 [K04503]
- 134882412: G1/S-specific cyclin-D1-like isoform X1 [K04503]
- thbs2a (134858719): thrombospondin-2 isoform X1 [K04659]
- thbs3a (134862718): thrombospondin-3a isoform X1 [K04659]
- thbs4b (134868260): thrombospondin-4-B isoform X1 [K04659]
- comp (134869377): cartilage oligomeric matrix protein [K04659]
- 134870778: thrombospondin-2-like isoform X1 [K04659]
- thbs4a (134873509): LOW QUALITY PROTEIN: thrombospondin-4a [K04659]
- erbb2 (134870530): LOW QUALITY PROTEIN: receptor tyrosine-protein kinase erbB-2 [K05083; EC 2.7.10.1]
- igf1rb (134863593): insulin-like growth factor 1b receptor isoform X1 [K05087; EC 2.7.10.1]
- igf1ra (134876718): LOW QUALITY PROTEIN: insulin-like growth factor 1a receptor [K05087; EC 2.7.10.1]
- pdgfrb (134859941): platelet-derived growth factor receptor beta [K05089; EC 2.7.10.1]
- 134872060: platelet-derived growth factor receptor beta-like isoform X1 [K05089; EC 2.7.10.1]
- flt1 (134857992): vascular endothelial growth factor receptor 1 isoform X1 [K05096; EC 2.7.10.1]
- kdrl (134859714): vascular endothelial growth factor receptor kdr-like [K05096; EC 2.7.10.1]
- flt4 (134859362): vascular endothelial growth factor receptor 3 isoform X1 [K05097; EC 2.7.10.1]
- kdr (134870103): vascular endothelial growth factor receptor 2 isoform X1 [K05098; EC 2.7.10.1]
- met (134883948): hepatocyte growth factor receptor isoform X1 [K05099; EC 2.7.10.1]
- vegfba (134860065): vascular endothelial growth factor A isoform X1 [K05448]
- vegfaa (134861840): vascular endothelial growth factor A-A isoform X1 [K05448]
- vegfab (134876513): vascular endothelial growth factor Ab isoform X1 [K05448]
- 134860614: vascular endothelial growth factor C-like isoform X1 [K05449]
- vegfd (134863469): vascular endothelial growth factor D [K05449]
- vegfc (134864906): vascular endothelial growth factor C [K05449]
- pdgfc (134860056): platelet-derived growth factor C isoform X1 [K05450]
- pdgfd (134879772): platelet-derived growth factor D isoform X1 [K05450]
- igf1 (134879206): insulin-like growth factor I [K05459]
- igf3 (134881571): insulin-like growth factor 3 isoform X1 [K05459]
- hgfb (134858429): hepatocyte growth factor [K05460]
- hgfa (134878889): hepatocyte growth factor a isoform X1 [K05460]
- lamc1 (134866008): LOW QUALITY PROTEIN: laminin subunit gamma-1 [K05635]
- lamb1b (134879191): LOW QUALITY PROTEIN: laminin subunit beta-1b [K05636]
- lama2 (134876839): LOW QUALITY PROTEIN: laminin subunit alpha-2 [K05637]
- lama1 (134884075): LOW QUALITY PROTEIN: laminin subunit alpha-1 [K05637]
- 134858893: B-cadherin-like [K05689]
- 134876533: LOW QUALITY PROTEIN: B-cadherin-like [K05689]
- actb1 (134864678): actin, cytoplasmic 1 [K05692]
- 134873842: actin, cytoplasmic-like [K05692]
- actb2 (134877656): actin, cytoplasmic 2 [K05692]
- actn4 (134880737): alpha-actinin-4 isoform X1 [K05699]
- actn1 (134881443): alpha-actinin-1 isoform X1 [K05699]
- 134858467: vinculin-like isoform X1 [K05700]
- 134870634: LOW QUALITY PROTEIN: vinculin-like [K05700]
- src (134863476): proto-oncogene tyrosine-protein kinase Src isoform X1 [K05704; EC 2.7.10.2]
- 134882771: proto-oncogene tyrosine-protein kinase Src-like isoform X1 [K05704; EC 2.7.10.2]
- fn1a (134867286): fibronectin 1a isoform X1 [K05717]
- zmp:0000001082 (134864968): integrin alpha-D [K05718]
- 134862203: integrin beta-1-like [K05719]
- 134865868: integrin beta-1-like [K05719]
- itgb1a (134884099): integrin beta-1a isoform X1 [K05719]
- 134862465: focal adhesion kinase 1-like isoform X1 [K05725; EC 2.7.10.2]
- ptk2aa (134874721): protein tyrosine kinase 2aa isoform X1 [K05725; EC 2.7.10.2]
- arhgef6 (134859580): rho guanine nucleotide exchange factor 6 isoform X1 [K05729]
- 134873687: mucin-2-like [K05760]
- 134882834: paxillin-like isoform X1 [K05760]
- col1a1b (134870754): collagen, type I, alpha 1b [K06236]
- col1a2 (134874809): collagen alpha-2(I) chain [K06236]
- col1a1a (134877997): collagen, type I, alpha 1a [K06236]
- 134866017: collagen alpha-4(IV) chain-like [K06237]
- 134866018: collagen alpha-3(IV) chain-like [K06237]
- col4a2 (134867465): collagen alpha-2(IV) chain isoform X1 [K06237]
- col4a1 (134867466): LOW QUALITY PROTEIN: collagen alpha-1(IV) chain [K06237]
- col4a6 (134875919): LOW QUALITY PROTEIN: collagen alpha-6(IV) chain [K06237]
- col4a5 (134875928): collagen alpha-5(IV) chain isoform X1 [K06237]
- col4a4 (134880605): LOW QUALITY PROTEIN: collagen alpha-4(IV) chain [K06237]
- col4a3 (134880673): collagen alpha-5(IV) chain [K06237]
- 134862233: collagen alpha-6(VI) chain-like isoform X1 [K06238]
- 134862234: collagen alpha-6(VI) chain-like [K06238]
- col6a1 (134865978): collagen alpha-1(VI) chain [K06238]
- col6a2 (134866141): collagen alpha-2(VI) chain isoform X1 [K06238]
- 134866941: collagen alpha-3(VI) chain [K06238]
- col6a3 (134867046): collagen alpha-3(VI) chain isoform X1 [K06238]
- 134867301: collagen alpha-2(VI) chain-like isoform X1 [K06238]
- 134865960: laminin subunit alpha-3-like [K06240]
- 134869369: LOW QUALITY PROTEIN: laminin subunit alpha-5-like [K06240]
- lama4 (134877271): LOW QUALITY PROTEIN: laminin subunit alpha-4 [K06241]
- lamb2l (134867262): LOW QUALITY PROTEIN: laminin subunit beta-2 [K06243]
- lamb2 (134867267): laminin subunit beta-2 [K06243]
- 134883033: laminin subunit beta-3-like [K06244]
- lamb4 (134881377): LOW QUALITY PROTEIN: laminin subunit beta-4 [K06245]
- lamc2 (134866552): laminin subunit gamma-2 [K06246]
- lamc3 (134868005): laminin subunit gamma-3 [K06247]
- chad (134870621): chondroadherin [K06248]
- reln (134875051): LOW QUALITY PROTEIN: reelin [K06249; EC 3.4.21.-]
- vtnb (134871655): LOW QUALITY PROTEIN: vitronectin b [K06251]
- vtna (134879992): vitronectin a [K06251]
- tnxba (134861482): tenascin [K06252]
- tnr (134865480): tenascin-R isoform X1 [K06252]
- tnn (134866567): tenascin-N isoform X1 [K06252]
- 134868824: tenascin-like isoform X1 [K06252]
- tncb (134873222): tenascin isoform X1 [K06252]
- 134875149: tenascin-X [K06252]
- tln2a (134863478): LOW QUALITY PROTEIN: talin-2a [K06271]
- tln1 (134868375): talin-1 [K06271]
- tln2b (134884088): talin-2 [K06271]
- ilk (134872604): integrin-linked protein kinase [K06272; EC 2.7.11.1]
- 134879980: integrin-linked protein kinase [K06272; EC 2.7.11.1]
- parvb (134881814): beta-parvin isoform X1 [K06275]
- parvaa (134882595): parvin, alpha a [K06275]
- parvg (134882603): LOW QUALITY PROTEIN: gamma-parvin [K06275]
- 134871211: integrin alpha-M-like isoform X1 [K06461]
- itgb2 (134867112): integrin beta-2 isoform X1 [K06464]
- itga1 (134868659): integrin alpha-1 [K06480]
- itga2.2 (134873787): integrin alpha-2 [K06481]
- itga3b (134870694): integrin alpha-3b [K06482]
- 134878675: integrin alpha-3-like isoform X1 [K06482]
- itga4 (134866989): integrin alpha-4 [K06483]
- itga5 (134866616): LOW QUALITY PROTEIN: integrin alpha-5 [K06484]
- 134883507: integrin alpha-5-like [K06484]
- 134859525: integrin alpha-6-like isoform X1 [K06485]
- 134865859: integrin alpha-6-like isoform X1 [K06485]
- itga6a (134867106): integrin alpha-6 isoform X1 [K06485]
- itgav (134866975): integrin alpha-V [K06487]
- 134870984: LOW QUALITY PROTEIN: integrin beta-3-like [K06493]
- itgb3a (134878052): integrin beta-3a isoform X1 [K06493]
- itgb4 (134870728): LOW QUALITY PROTEIN: integrin beta-4 [K06525]
- vcam1b (134870047): vascular cell adhesion molecule 1 [K06527]
- itga7 (134883382): integrin alpha-7 isoform X1 [K06583]
- itga8 (134861882): integrin alpha-8 [K06584]
- itga9 (134858880): integrin alpha-9 [K06585]
- itga10 (134861402): integrin alpha-10 [K06586]
- itga11a (134862578): integrin alpha-11a isoform X1 [K06587]
- itga11b (134879491): LOW QUALITY PROTEIN: integrin alpha-11 [K06587]
- itgb5 (134867238): integrin beta-5 [K06588]
- itgb6 (134862992): integrin beta-6 [K06589]
- itgb8 (134875413): LOW QUALITY PROTEIN: integrin beta-8 [K06591]
- npnta (134865225): nephronectin [K06824]
- fbn1 (134863135): fibrillin 1 [K06825]
- mtor (134867502): LOW QUALITY PROTEIN: serine/threonine-protein kinase mTOR [K07203; EC 2.7.11.1]
- rac2 (134862788): ras-related C3 botulinum toxin substrate 2 [K07860]
- rac3b (134870859): ras-related C3 botulinum toxin substrate 3b [K07861]
- col9a1b (134858382): collagen, type IX, alpha 1b [K08131]
- col9a1a (134864924): LOW QUALITY PROTEIN: collagen, type IX, alpha 1a [K08131]
- col9a3 (134867743): collagen alpha-3(IX) chain isoform X1 [K08131]
- 134875217: collagen alpha-3(IX) chain-like [K08131]
- col9a2 (134875445): collagen alpha-2(IX) chain [K08131]
- ccndx (134877473): cyclin Dx [K10151]
- ccnd2a (134877636): G1/S-specific cyclin-D2a [K10151]
- 134879343: G1/S-specific cyclin-D2-like [K10151]
- ccnd3 (134883501): G1/S-specific cyclin-D3 [K10152]
- thbs1b (134876790): thrombospondin-1 [K16857]
- 134881352: LOW QUALITY PROTEIN: thrombospondin-1-like [K16857]
- 134876589: LOW QUALITY PROTEIN: vascular endothelial growth factor A-like [K16859]
- pgfb (134882072): placenta growth factor [K16859]
- fermt1 (134876852): fermitin family homolog 1 [K17082]
- fermt2 (134881404): kindlin 2 [K17083]
- fermt3b (134859508): fermitin family homolog 3b [K17084]
- pdgfba (134862759): platelet-derived growth factor beta polypeptide a [K17386]
- col2a1a (134862599): collagen, type II, alpha 1a [K19719]
- col2a1b (134882866): LOW QUALITY PROTEIN: collagen, type II, alpha 1b [K19719]
- fras1 (134874153): extracelluar matrix protein FRAS1 [K23379]
- frem1b (134869242): FRAS1-related extracelluar matrix protein 1/2 [K23380]
- frem2a (134872267): FRAS1-related extracelluar matrix protein 1/2 [K23380]
- frem1a (134876019): FRAS1-related extracelluar matrix protein 1/2 [K23380]
- frem2b (134880065): FRAS1-related extracelluar matrix protein 1/2 [K23380]
- 134882338: LOW QUALITY PROTEIN: filamin-B-like [K27392]

Name of this pathway: Integrin signaling - Eleginops maclovinus (Patagonian blennie)
KEGG pathway emac04518
